One subsystem of 2025494.3 (emmamglass/ProbioticsAndWomensHealth), a genome-scale metabolic model of Anaerostipes hominis (ex Lee et al. 2021): 3 reactions and 9 genes.
The model file names no subsystems; reactions are grouped by the subsystem or pathway that their identifiers have in BiGG, VMH, KEGG or MetaCyc, so a group may be only a fragment of its pathway.
Gene identifiers with a prefix, such as fnu:FN1424, appear to be sequence matches in KEGG and can belong to other species.

1. Acyl-Coa Oxidase, EC 1.3.3.6
   O2 + Hexanoyl-CoA => H2O2 + (2E)-Hexenoyl-CoA  (cytosol)
   Genes: fnu:FN1424 or fnu:FN1535 or acac:EYQ97_06795 or boz:DBV39_08730 or acac:EYQ97_00770 or acac:EYQ97_11995 or ctc:CTC_01387 or acac:EYQ97_00785 or acac:EYQ97_11665

2. Acyl-Coa Oxidase, EC 1.3.3.6
   Myristoyl-CoA + O2 => (2E)-Tetradecenoyl-CoA + H2O2  (cytosol)
   Genes: boz:DBV39_08730

3. Acyl-Coa Oxidase, EC 1.3.3.6
   O2 + Palmitoyl-CoA => (2E)-Hexadecenoyl-CoA + H2O2  (cytosol)
   Genes: boz:DBV39_08730

Subsystem: fatty acid beta-oxidation II (peroxisome)